A KEGG organism pathway
Organism: Silurus meridionalis (southern catfish) (Eukaryotes > Animals > Fishes > Siluriformes)
Projected from a reference pathway through KEGG orthologs, so not all of it need apply to this organism.

Genes
124400463: dystroglycan 1-like [K06265]
dag1 (124402304): LOW QUALITY PROTEIN: dystroglycan [K06265]
tfr1b (124375260): transferrin receptor 1b isoform X1 [K06503]
tfr1a (124402841): transferrin receptor 1a [K06503]
124402842: transferrin receptor protein 1-like isoform X1 [K06503]
lamp1a (124378660): LOW QUALITY PROTEIN: lysosome-associated membrane glycoprotein 1a [K06528]
lamp1b (124383212): lysosome-associated membrane glycoprotein 1b [K06528]
124381220: hepatic lectin-like [K06563]
nrp2a (124377971): LOW QUALITY PROTEIN: neuropilin-2a [K06819]
nrp2b (124382565): neuropilin-2b isoform X1 [K06819]
124381959: LOW QUALITY PROTEIN: myosin-9-like [K10352]
124386342: LOW QUALITY PROTEIN: myosin-9-like [K10352]
myh10 (124386605): myosin-10 [K10352]
myh11a (124393350): myosin-11a isoform X1 [K10352]
pcdh7a (124381162): protocadherin-7 [K16498]
pcdh20l (124385672): protocadherin-20 [K16498]
pcdh1b (124385759): protocadherin-1 [K16498]
124385866: protocadherin-9 [K16498]
pcdh11 (124386050): protocadherin-11 X-linked isoform X1 [K16498]
pcdh7b (124387088): LOW QUALITY PROTEIN: protocadherin-7b [K16498]
pcdh20 (124390795): protocadherin-20 [K16498]
pcdh1a (124393881): protocadherin-1 isoform X1 [K16498]

This pathway is Virion - Lassa virus and SFTS virus - Silurus meridionalis (southern catfish).
KEGG pathway smeo03273
Class: Genetic Information Processing > Information processing in viruses
